Pyridoxine 5'-phosphate biosynthesis in Acinetobacter baylyi ADP1

Class: Cofactor biosynthesis. Proteins placed by automatic annotation (unreviewed entries).

Sub-pathway: pyridoxine 5'-phosphate from D-erythrose 4-phosphate
Step 4 of 5: 4-hydroxythreonine-4-phosphate dehydrogenase (EC 1.1.1.262). Genes: pdxA (ACIAD3010, Q6F899)
  4-(phosphooxy)-L-threonine + NAD(+) = 3-amino-2-oxopropyl phosphate + CO2 + NADH [RHEA:32275]
